Carbohydrate-active enzymes of one genome, by CAZy family (locus or protein name [GenBank protein]).
Glycoside Hydrolases (GH) in 77 proteins; GlycosylTransferases (GT) in 53 proteins; Polysaccharide Lyases (PL) in 5 proteins; Carbohydrate Esterases (CE) in 8 proteins; Auxiliary Activitys (AA) in 5 proteins; Carbohydrate-Binding Modules (CBM) in 48 proteins

GH1
  I3J06_04580 [QPL74303.1]
GH3
  I3J06_19000 [QPL76851.1]
  I3J06_08375 [QPL74982.1]
GH4
  I3J06_26890 [QPL78240.1]
  I3J06_19415 [QPL76924.1]
GH6
  I3J06_18630 [QPL76793.1]
GH13
  I3J06_07185 [QPL74767.1]
  I3J06_21215 [QPL77237.1]
  I3J06_21195 [QPL77233.1]
  I3J06_04555 (TreY) [QPL74299.1]
  I3J06_07190 (TreS) [QPL74768.1]
GH13+CBM41+CBM41+CBM48+GH13
  I3J06_21220 (PulA) [QPL77238.1]
GH15
  I3J06_23085 [QPL77567.1]
  I3J06_23360 [QPL78861.1]
GH16+CBM13
  I3J06_28755 [QPL79503.1]
GH18
  I3J06_09020 [QPL75089.1]
  I3J06_26495 [QPL78172.1]
GH18+CBM13+CBM5
  I3J06_28855 [QPL79091.1]
GH18+CBM5
  I3J06_27730 [QPL78392.1]
  I3J06_18710 [QPL78768.1]
GH20
  I3J06_18280 [QPL76734.1]
  I3J06_09945 [QPL75256.1]
GH23
  I3J06_12935 [QPL78677.1]
GH25
  I3J06_30600 [QPL79404.1]
  I3J06_08170 [QPL74944.1]
GH26
  I3J06_16455 [QPL78727.1]
  I3J06_16460 [QPL76413.1]
GH27+CBM51
  I3J06_03145 [QPL74048.1]
  I3J06_26700 [QPL78207.1]
GH27+CBM51+CBM51
  I3J06_14760 [QPL76108.1]
GH28
  I3J06_03125 [QPL74044.1]
  I3J06_03135 [QPL74046.1]
GH29
  I3J06_29150 [QPL79144.1]
GH29+CBM32
  I3J06_03120 [QPL74043.1]
GH31
  I3J06_25100 [QPL77922.1]
GH35
  I3J06_22335 [QPL77435.1]
GH36
  I3J06_02760 [QPL73978.1]
GH38
  I3J06_26885 [QPL78239.1]
GH46
  I3J06_03985 (fragment) [QPL78522.1]
GH75
  I3J06_03810 [QPL74169.1]
GH77
  I3J06_19460 (MalQ) [QPL76933.1]
GH89+CBM108
  I3J06_21230 [QPL78817.1]
GH95
  I3J06_04335 [QPL74259.1]
  I3J06_03680 [QPL78516.1]
GH97
  I3J06_06670 [QPL74671.1]
GH101
  I3J06_22330 [QPL77434.1]
GH109
  I3J06_25755 [QPL78040.1]
GH113
  I3J06_26550 [QPL78183.1]
GH171
  I3J06_23690 [QPL77668.1]
GH178
  I3J06_20730 [QPL77156.1]
GH184
  I3J06_16120 [QPL76351.1]
GHnc
  I3J06_09180 [QPL75120.1]
  I3J06_29170 [QPL79148.1]
  I3J06_23210 [QPL77589.1]
  I3J06_01050 [QPL73683.1]
  I3J06_08650 [QPL75025.1]
  I3J06_07040 [QPL74739.1]
  I3J06_09395 [QPL75160.1]
  I3J06_11295 [QPL75491.1]
  I3J06_20670 [QPL78803.1]
GHnc+CBM50
  I3J06_17535 [QPL76600.1]
  I3J06_01890 [QPL73831.1]
  I3J06_17530 [QPL76599.1]
  I3J06_23460 [QPL77631.1]
GT1
  I3J06_28990 [QPL79115.1]
  I3J06_27075 [QPL78272.1]
  I3J06_04515 (MgT) [QPL74292.1]
GT2
  I3J06_09890 [QPL75245.1]
  I3J06_26380 [QPL78151.1]
  I3J06_16465 [QPL76414.1]
  I3J06_12050 [QPL75628.1]
  I3J06_18640 [QPL76795.1]
  I3J06_17980 [QPL76684.1]
  I3J06_01150 [QPL73701.1]
  I3J06_26800 [QPL78225.1]
  I3J06_17920 [QPL76673.1]
  I3J06_00800 [QPL73642.1]
  I3J06_24950 [QPL77895.1]
  I3J06_00790 [QPL78461.1]
  I3J06_26560 [QPL78185.1]
  I3J06_15530 [QPL76247.1]
  I3J06_30545 [QPL79394.1]
GT4
  I3J06_12675 (MshA) [QPL75743.1]
  I3J06_00305 [QPL78454.1]
  I3J06_00270 [QPL78453.1]
  I3J06_04150 [QPL78526.1]
  I3J06_23465 [QPL77632.1]
  I3J06_19720 [QPL76979.1]
  I3J06_07490 [QPL74820.1]
  I3J06_23350 [QPL77612.1]
  I3J06_09435 [QPL75167.1]
  I3J06_02310 [QPL73903.1]
  I3J06_19740 [QPL76983.1]
  I3J06_21675 [QPL77318.1]
  I3J06_24505 [QPL77811.1]
  I3J06_20720 [QPL77154.1]
  I3J06_01875 (GlgA) [QPL73829.1]
  I3J06_23910 [QPL77708.1]
GT20
  I3J06_12480 [QPL75708.1]
GT28
  I3J06_21930 (MurG) [QPL77363.1]
GT35
  I3J06_07180 (GlgP) [QPL74766.1]
GT39
  I3J06_17265 [QPL76551.1]
GT51
  I3J06_15830 [QPL76299.1]
  I3J06_18540 [QPL78763.1]
  I3J06_01020 [QPL73677.1]
  I3J06_14285 [QPL78692.1]
  I3J06_09130 [QPL75111.1]
GT81
  I3J06_12490 [QPL75710.1]
GT119
  I3J06_21925 (FtsW) [QPL77362.1]
  I3J06_19695 (RodA) [QPL76974.1]
  I3J06_13985 [QPL75975.1]
  I3J06_08085 [QPL74928.1]
GT121
  I3J06_09425 [QPL75165.1]
GTnc
  I3J06_15305 [QPL76207.1]
  I3J06_29705 [QPL79240.1]
  I3J06_11905 [QPL78662.1]
  I3J06_09710 [QPL75216.1]
PL8
  I3J06_06535 [QPL74649.1]
PL12
  I3J06_00280 [QPL73554.1]
PL31
  I3J06_00760 [QPL73635.1]
PL38
  I3J06_24840 [QPL77873.1]
PLnc
  I3J06_12665 [QPL75742.1]
CE4
  I3J06_11895 [QPL75601.1]
  I3J06_01595 [QPL73779.1]
  I3J06_01765 [QPL73810.1]
CE7
  I3J06_00630 [QPL73611.1]
CE9
  I3J06_12450 (NagA) [QPL75702.1]
CE14
  I3J06_08900 (MshB) [QPL75066.1]
  I3J06_09520 (McA) [QPL75183.1]
CEnc
  I3J06_30420 [QPL79369.1]
AA10
  I3J06_23580 [QPL77650.1]
  I3J06_30730 [QPL79430.1]
  I3J06_18660 [QPL76798.1]
  I3J06_01310 [QPL73730.1]
  I3J06_11660 [QPL75560.1]
CBM2+GH18
  I3J06_07470 [QPL78580.1]
CBM3+GHnc
  I3J06_28350 [QPL79005.1]
CBM6
  I3J06_02675 [QPL73962.1]
  I3J06_03365 [QPL78513.1]
CBM12
  I3J06_01270 [QPL73722.1]
CBM12+GH19
  I3J06_11250 [QPL75484.1]
  I3J06_11245 [QPL75483.1]
CBM13
  I3J06_19005 [QPL76852.1]
  I3J06_30655 [QPL79415.1]
  I3J06_09105 [QPL75106.1]
  I3J06_00770 [QPL73637.1]
  I3J06_28740 [QPL79072.1]
  I3J06_29780 [QPL79254.1]
  I3J06_03160 [QPL74050.1]
  I3J06_03485 [QPL74107.1]
  I3J06_07140 [QPL74758.1]
  I3J06_26280 [QPL78133.1]
CBM16+GH18
  I3J06_06025 [QPL74562.1]
  I3J06_09290 [QPL75140.1]
CBM35
  I3J06_12435 [QPL75699.1]
CBM35+CBM35
  I3J06_15860 [QPL78720.1]
CBM35+GH105
  I3J06_03450 [QPL74101.1]
CBM35+GH28
  I3J06_03440 [QPL74099.1]
CBM35+GH5
  I3J06_00620 [QPL73609.1]
CBM48+GH13
  I3J06_04585 (TreZ) [QPL74304.1]
  I3J06_04550 (GlgX) [QPL74298.1]
  I3J06_07200 (GlgB) [QPL78576.1]
CBM50
  I3J06_02755 [QPL73977.1]
  I3J06_27880 [QPL78419.1]
CBM57
  I3J06_27550 [QPL78360.1]
CBMnc
  I3J06_15585 [QPL76258.1]
CBMnc+GH92
  I3J06_04780 [QPL78542.1]

Together, these records describe Streptomyces clavuligerus F1D7.